Organism: Actinophytocola xanthii. Proteins placed by automatic annotation (unreviewed entries).

Member: D-alanine--D-alanine ligase (EC 6.3.2.4). Genes: vanB (BU204_12880, A0A1Q8CS02), ddl (BU204_07010, A0A1Q8CVB6), ddl (BU204_04220, A0A1Q8CWL2)
  2 D-alanine + ATP = D-alanyl-D-alanine + ADP + phosphate + H(+) [RHEA:11224]
Member: UDP-N-acetylmuramate dehydrogenase (EC 1.3.1.98). Genes: murB (BU204_20320, A0A1Q8CN18)
  UDP-N-acetyl-alpha-D-muramate + NADP(+) = UDP-N-acetyl-3-O-(1-carboxyvinyl)-alpha-D-glucosamine + NADPH + H(+) [RHEA:12248]
Member: glutamate racemase (EC 5.1.1.3). Genes: murI (BU204_11350, A0A1Q8CT76)
  L-glutamate = D-glutamate [RHEA:12813]
Member: UDP-N-acetylmuramoyl-L-alanine--D-glutamate ligase (EC 6.3.2.9). Genes: murD (BU204_18100, A0A1Q8CNZ0)
  UDP-N-acetyl-alpha-D-muramoyl-L-alanine + D-glutamate + ATP = UDP-N-acetyl-alpha-D-muramoyl-L-alanyl-D-glutamate + ADP + phosphate + H(+) [RHEA:16429]
Member: UDP-N-acetylglucosamine 1-carboxyvinyltransferase (EC 2.5.1.7). Genes: murA (BU204_05265, A0A1Q8CWD9)
  phosphoenolpyruvate + UDP-N-acetyl-alpha-D-glucosamine = UDP-N-acetyl-3-O-(1-carboxyvinyl)-alpha-D-glucosamine + phosphate [RHEA:18681]
Member: UDP-N-acetylmuramate--L-alanine ligase (EC 6.3.2.8). Genes: murC (BU204_18115, A0A1Q8CNZ2)
  UDP-N-acetyl-alpha-D-muramate + L-alanine + ATP = UDP-N-acetyl-alpha-D-muramoyl-L-alanine + ADP + phosphate + H(+) [RHEA:23372]
Member: UDP-N-acetylmuramoyl-L-alanyl-D-glutamate--2,6-diaminopimelate ligase (EC 6.3.2.13). Genes: murE (BU204_18085, A0A1Q8CP71)
  UDP-N-acetyl-alpha-D-muramoyl-L-alanyl-D-glutamate + meso-2,6-diaminopimelate + ATP = UDP-N-acetyl-alpha-D-muramoyl-L-alanyl-gamma-D-glutamyl-meso-2,6-diaminopimelate + ADP + phosphate + H(+) [RHEA:23676]
Member: UDP-N-acetylmuramoyl-tripeptide--D-alanyl-D-alanine ligase (EC 6.3.2.10). Genes: murF (BU204_18090, A0A1Q8CNX9)
  D-alanyl-D-alanine + UDP-N-acetyl-alpha-D-muramoyl-L-alanyl-gamma-D-glutamyl-meso-2,6-diaminopimelate + ATP = UDP-N-acetyl-alpha-D-muramoyl-L-alanyl-gamma-D-glutamyl-meso-2,6-diaminopimeloyl-D-alanyl-D-alanine + ADP + phosphate + H(+) [RHEA:28374]
Member: phospho-N-acetylmuramoyl-pentapeptide-transferase (EC 2.7.8.13). Genes: mraY (BU204_18095, A0A1Q8CNY1)
  UDP-N-acetyl-alpha-D-muramoyl-L-alanyl-gamma-D-glutamyl-meso-2,6-diaminopimeloyl-D-alanyl-D-alanine + di-trans,octa-cis-undecaprenyl phosphate = di-trans,octa-cis-undecaprenyl diphospho-N-acetyl-alpha-D-muramoyl-L-alanyl-D-glutamyl-meso-2,6-diaminopimeloyl-D-alanyl-D-alanine + UMP [RHEA:28386]
Member: undecaprenyldiphospho-muramoylpentapeptide beta-N-acetylglucosaminyltransferase (EC 2.4.1.227). Genes: murG (BU204_18110, A0A1Q8CNY2)
  di-trans,octa-cis-undecaprenyl diphospho-N-acetyl-alpha-D-muramoyl-L-alanyl-D-glutamyl-meso-2,6-diaminopimeloyl-D-alanyl-D-alanine + UDP-N-acetyl-alpha-D-glucosamine = di-trans,octa-cis-undecaprenyl diphospho-[N-acetyl-alpha-D-glucosaminyl-(1->4)]-N-acetyl-alpha-D-muramoyl-L-alanyl-D-glutamyl-meso-2,6-diaminopimeloyl-D-alanyl-D-alanine + UDP + H(+) [RHEA:31227]
Other members. Genes: BU204_20660 (A0A1Q8CMS8), BU204_20655 (A0A1Q8CMU6), BU204_20330 (A0A1Q8CN19), BU204_19940 (A0A1Q8CN62), BU204_19450 (A0A1Q8CNK9), BU204_14655 (A0A1Q8CQT6)

Pathway: peptidoglycan biosynthesis (cell wall biogenesis) in Actinophytocola xanthii.
